Organism: Bartonella birtlesii LL-WM9. Proteins placed by automatic annotation (unreviewed entries).

Sub-pathway: L-glutamate 5-semialdehyde from L-glutamate
Step 1 of 2: glutamate 5-kinase (EC 2.7.2.11). Genes: proB (ME7_00006, J1J2X8)
  L-glutamate + ATP = L-glutamyl 5-phosphate + ADP [RHEA:14877]
Step 2 of 2: glutamate-5-semialdehyde dehydrogenase (EC 1.2.1.41). Genes: proA (ME7_00007, J0PZA3)
  L-glutamate 5-semialdehyde + phosphate + NADP(+) = L-glutamyl 5-phosphate + NADPH + H(+) [RHEA:19541]

Pathway: L-proline biosynthesis (amino-acid biosynthesis) in Bartonella birtlesii LL-WM9.
